EMBL GEMs Tissierella creatinophila DSM 6911: TCA cycle
Organism: Tissierella creatinophila DSM 6911
3 reactions and 2 genes.
The model file names no subsystems; reactions are grouped by the subsystem or pathway that their identifiers have in BiGG, VMH, KEGG or MetaCyc, so a group may be only a fragment of its pathway.

1. Pyruvate carboxylase (PC), EC 6.4.1.1
   ATP + Bicarbonate + Pyruvate → ADP + H+ + Oxaloacetate + Phosphate  (cytosol)
   Genes: WP_075724064.1

2. Pyruvate dehydrogenase (dihydrolipoamide dehydrogenase) reversible (PDHcr), EC 1.8.1.4
   NAD+ + Dihydrolipoamide → H+ + NADH + Lipoamide  (cytosol)
   Genes: WP_075728661.1

3. Oxoglutarate dehydrogenase (lipoamide) (AKGDa), EC 1.2.4.2
   2-Oxoglutarate + H+ + Lipoamide ⇌ CO2 + S Succinyldihydrolipoamide  (cytosol)